Organism: Siminovitchia fortis. Proteins placed by automatic annotation (unreviewed entries).

Sub-pathway: phosphatidylglycerol from CDP-diacylglycerol
Step 1 of 2: CDP-diacylglycerol--glycerol-3-phosphate 1-phosphatidyltransferase (EC 2.7.8.5). Genes: pgsA (D4N35_003170, A0A443J1C5)
  a CDP-1,2-diacyl-sn-glycerol + sn-glycerol 3-phosphate = a 1,2-diacyl-sn-glycero-3-phospho-(1'-sn-glycero-3'-phosphate) + CMP + H(+) [RHEA:12593]

Pathway: phosphatidylglycerol biosynthesis (phospholipid metabolism) in Siminovitchia fortis.
